Galactose metabolism in Collybiopsis luxurians FD-317 M1

Class: Carbohydrate metabolism. Proteins placed by automatic annotation (unreviewed entries).

Member: galactokinase (EC 2.7.1.6). Genes: GYMLUDRAFT_249907 (A0A0D0C7X9)
  alpha-D-galactose + ATP = alpha-D-galactose 1-phosphate + ADP + H(+) [RHEA:13553]
Member: UDP-glucose--hexose-1-phosphate uridylyltransferase (EC 2.7.7.12). Genes: GYMLUDRAFT_196739 (A0A0D0C6N5)
  alpha-D-galactose 1-phosphate + UDP-alpha-D-glucose = alpha-D-glucose 1-phosphate + UDP-alpha-D-galactose [RHEA:13989]
Member: UDP-glucose 4-epimerase (EC 5.1.3.2). Genes: GYMLUDRAFT_43586 (A0A0D0CNI2)
  UDP-alpha-D-glucose = UDP-alpha-D-galactose [RHEA:22168]
